Organism: Trichodelitschia bisporula. Proteins placed by automatic annotation (unreviewed entries).

Sub-pathway: protoheme from protoporphyrin-IX
Step 1 of 1: protoporphyrin ferrochelatase (EC 4.98.1.1). Genes: EJ06DRAFT_509755 (A0A6G1HXP9)
  heme b + 2 H(+) = protoporphyrin IX + Fe(2+) [RHEA:22584]

Pathway: protoheme biosynthesis (porphyrin-containing compound metabolism) in Trichodelitschia bisporula.
